Fluorobenzoate degradation - Pandoraea oxalativorans
KEGG pathway pox00364
Organism: Pandoraea oxalativorans (Prokaryotes > Bacteria > Betaproteobacteria > Pandoraea)
Projected from a reference pathway through KEGG orthologs, so not all of it need apply to this organism.
Class: Metabolism > Xenobiotics biodegradation and metabolism

Reactions
5-Fluoromuconolactone => 2-Maleylacetate. 5-Fluoromuconolactone + H2O <=> 2-Maleylacetate + Hydrofluoric acid (R08120, EC 3.1.1.45). Catalysed by carboxymethylenebutenolidase: MB84_03710, MB84_02980, MB84_20880.
4-Fluoromuconolactone => 2-Maleylacetate. 4-Fluoromuconolactone + H2O <=> 2-Maleylacetate + Hydrofluoric acid (R08121, EC 3.1.1.45). Catalysed by carboxymethylenebutenolidase: MB84_03710, MB84_02980, MB84_20880.
